Organism: Lactuca sativa
Source: MapMan bin assignment (PLAZA 5.0)

Genes assigned to this bin (1):
- Lsat_1_v5_gn_4_1980

MapMan bin: Lipid metabolism > lipid degradation > fatty acid degradation > auxiliary degradation activities > dienoyl-CoA isomerase
Identifier: 5.7.3.5.2
Parent bin: Lipid metabolism > lipid degradation > fatty acid degradation > auxiliary degradation activities
